Tetrahydrofolate biosynthesis in Catonella morbi ATCC 51271

Class: Cofactor biosynthesis. Proteins placed by automatic annotation (unreviewed entries).

Other members. Genes: GCWU0000282_001126 (V2Y4R7)
